EMBL GEMs Lactobacillus kimchicus JCM 15530: Transport, Inner Membrane
Organism: Lactobacillus kimchicus JCM 15530
95 reactions and 34 genes.
The model file names no subsystems; reactions are grouped by the subsystem or pathway that their identifiers have in BiGG, VMH, KEGG or MetaCyc, so a group may be only a fragment of its pathway.

1. 1,2 diacylglycerol transport via flipping (periplasm to cytoplasm, n-C12:0)
   1,2-Diacyl-sn-glycerol (didodecanoyl, n-C12:0) [periplasm] => 1,2-Diacyl-sn-glycerol (didodecanoyl, n-C12:0) [cytosol]

2. 1,2 diacylglycerol transport via flipping (periplasm to cytoplasm, n-C14:0)
   1,2-Diacyl-sn-glycerol (ditetradecanoyl, n-C14:0) [periplasm] => 1,2-Diacyl-sn-glycerol (ditetradecanoyl, n-C14:0) [cytosol]

3. 1,2 diacylglycerol transport via flipping (periplasm to cytoplasm, n-C14:1)
   1,2-Diacyl-sn-glycerol (ditetradec-7-enoyl, n-C14:1) [periplasm] => 1,2-Diacyl-sn-glycerol (ditetradec-7-enoyl, n-C14:1) [cytosol]

4. 1,2 diacylglycerol transport via flipping (periplasm to cytoplasm, n-C16:0)
   1,2-Diacyl-sn-glycerol (dihexadecanoyl, n-C16:0) [periplasm] => 1,2-Diacyl-sn-glycerol (dihexadecanoyl, n-C16:0) [cytosol]

5. 1,2 diacylglycerol transport via flipping (periplasm to cytoplasm, n-C16:1)
   1,2-Diacyl-sn-glycerol (dihexadec-9-enoyl, n-C16:1) [periplasm] => 1,2-Diacyl-sn-glycerol (dihexadec-9-enoyl, n-C16:1) [cytosol]

6. 1,2 diacylglycerol transport via flipping (periplasm to cytoplasm, n-C18:0)
   1,2-Diacyl-sn-glycerol (dioctadecanoyl, n-C18:0) [periplasm] => 1,2-Diacyl-sn-glycerol (dioctadecanoyl, n-C18:0) [cytosol]

7. 1,2 diacylglycerol transport via flipping (periplasm to cytoplasm, n-C18:1)
   1,2-Diacyl-sn-glycerol (dioctadec-11-enoyl, n-C18:1) [periplasm] => 1,2-Diacyl-sn-glycerol (dioctadec-11-enoyl, n-C18:1) [cytosol]

8. 1,3-propanediol transporter (facilitated diffusion, periplasm)
   1,3-Propanediol [periplasm] <=> 1,3-Propanediol [cytosol]

9. 2-Acyl-sn-glycero-3-phosphatidate (n-C12:0) transporter via facilitated diffusion (periplasm)
   2-dodecanoyl-sn-glycerol 3-phosphate [periplasm] => 2-dodecanoyl-sn-glycerol 3-phosphate [cytosol]

10. 2-Acyl-sn-glycero-3-phosphatidate (n-C14:0) transporter via facilitated diffusion (periplasm)
   2-tetradecanoyl-sn-glycerol 3-phosphate [periplasm] => 2-tetradecanoyl-sn-glycerol 3-phosphate [cytosol]

11. 2-Acyl-sn-glycero-3-phosphatidate (n-C16:1) transporter via facilitated diffusion (periplasm)
   2-hexadec-9-enoyl-sn-glycerol 3-phosphate [periplasm] => 2-hexadec-9-enoyl-sn-glycerol 3-phosphate [cytosol]

12. 2-Acyl-sn-glycero-3-phosphatidate (n-C18:0) transporter via facilitated diffusion (periplasm)
   2-octadecanoyl-sn-glycerol 3-phosphate [periplasm] => 2-octadecanoyl-sn-glycerol 3-phosphate [cytosol]

13. 2-Acyl-sn-glycero-3-phosphatidate (n-C18:1) transporter via facilitated diffusion (periplasm)
   2-octadec-11-enoyl-sn-glycerol 3-phosphate [periplasm] => 2-octadec-11-enoyl-sn-glycerol 3-phosphate [cytosol]

14. 2-Acyl-sn-glycero-3-phosphoethanolamine (n-C12:0) transporter via facilitated diffusion (periplasm)
   2-Acyl-sn-glycero-3-phosphoethanolamine (n-C12:0) [periplasm] => 2-Acyl-sn-glycero-3-phosphoethanolamine (n-C12:0) [cytosol]

15. 2-Acyl-sn-glycero-3-phosphoethanolamine (n-C14:0) transporter via facilitated diffusion (periplasm)
   2-Acyl-sn-glycero-3-phosphoethanolamine (n-C14:0) [periplasm] => 2-Acyl-sn-glycero-3-phosphoethanolamine (n-C14:0) [cytosol]

16. 2-Acyl-sn-glycero-3-phosphoethanolamine (n-C16:0) transporter via facilitated diffusion (periplasm)
   2-Acyl-sn-glycero-3-phosphoethanolamine (n-C16:0) [periplasm] => 2-Acyl-sn-glycero-3-phosphoethanolamine (n-C16:0) [cytosol]

17. 2-Acyl-sn-glycero-3-phosphoethanolamine (n-C16:1) transporter via facilitated diffusion (periplasm)
   2-Acyl-sn-glycero-3-phosphoethanolamine (n-C16:1) [periplasm] => 2-Acyl-sn-glycero-3-phosphoethanolamine (n-C16:1) [cytosol]

18. 2-Acyl-sn-glycero-3-phosphoethanolamine (n-C18:0) transporter via facilitated diffusion (periplasm)
   2-Acyl-sn-glycero-3-phosphoethanolamine (n-C18:0) [periplasm] => 2-Acyl-sn-glycero-3-phosphoethanolamine (n-C18:0) [cytosol]

19. 2-Acyl-sn-glycero-3-phosphoethanolamine (n-C18:1) transporter via facilitated diffusion (periplasm)
   2-Acyl-sn-glycero-3-phosphoethanolamine (n-C18:1) [periplasm] => 2-Acyl-sn-glycero-3-phosphoethanolamine (n-C18:1) [cytosol]

20. 2DHGLCNkt tpp
   H+ [periplasm] + 2-Dehydro-D-gluconate [periplasm] => H+ [cytosol] + 2-Dehydro-D-gluconate [cytosol]

21. 4-hydroxybenzoaldehyde transport in via proton symport  (periplasm)
   H+ [periplasm] + 4-Hydroxybenzaldehyde [periplasm] => H+ [cytosol] + 4-Hydroxybenzaldehyde [cytosol]

22. 4 hydroxyphenylacetate transport in via proton symport periplasm
   H+ [periplasm] + 4-Hydroxyphenylacetate [periplasm] => H+ [cytosol] + 4-Hydroxyphenylacetate [cytosol]
   Genes: WP_056942391.1

23. N-acetylmuramate transport via PEP:Pyr PTS (periplasm)
   Phosphoenolpyruvate [cytosol] + N-Acetylmuramate [periplasm] => N-acetylmuramate 6-phosphate [cytosol] + Pyruvate [cytosol]

24. Adenosine transport in via proton symport (periplasm)
   Adenosine [periplasm] + H+ [periplasm] <=> Adenosine [cytosol] + H+ [cytosol]

25. 2-oxoglutarate reversible transport via symport (periplasm)
   2-Oxoglutarate [periplasm] + H+ [periplasm] <=> 2-Oxoglutarate [cytosol] + H+ [cytosol]
   Genes: WP_054660188.1

26. L-alanine transport in via proton symport (periplasm)
   L-Alanine [periplasm] + H+ [periplasm] => L-Alanine [cytosol] + H+ [cytosol]
   Genes: WP_056942905.1

27. L-aspartate transport in via proton symport (periplasm)
   L-Aspartate [periplasm] + H+ [periplasm] => L-Aspartate [cytosol] + H+ [cytosol]
   Genes: WP_056943197.1

28. Beta-alanine transport in via proton symport (periplasm)
   Beta-Alanine [periplasm] + H+ [periplasm] => Beta-Alanine [cytosol] + H+ [cytosol]
   Genes: WP_056942905.1

29. Benzyl alcohol transport in via proton symport (periplasm)
   H+ [periplasm] + Benzyl alcohol [periplasm] => H+ [cytosol] + Benzyl alcohol [cytosol]

30. Calcium transport via ABC system (periplasm), EC 3.6.3.8
   ATP [cytosol] + H2O [cytosol] + Calcium [periplasm] => ADP [cytosol] + Calcium [cytosol] + H+ [cytosol] + Phosphate [cytosol]
   Genes: WP_056941998.1 or WP_082593646.1

31. Catechol transport via diffusion   periplasm
   Catechol [periplasm] <=> Catechol [cytosol]

32. L-carnitine outward transport (H+ antiport)
   L-Carnitine [periplasm] + H+ [periplasm] <=> L-Carnitine [cytosol] + H+ [cytosol]

33. Carnitine/butyrobetaine antiporter (periplasm)
   Gamma-butyrobetaine [cytosol] + L-Carnitine [periplasm] => L-Carnitine [cytosol] + Gamma-butyrobetaine [periplasm]

34. Cytidine transport in via proton symport (periplasm)
   Cytidine [periplasm] + H+ [periplasm] <=> Cytidine [cytosol] + H+ [cytosol]

35. D-alanine transport in via proton symport (periplasm)
   D-Alanine [periplasm] + H+ [periplasm] => D-Alanine [cytosol] + H+ [cytosol]
   Genes: WP_056942905.1

36. Deoxy D ribose transport via proton symport periplasm
   H+ [periplasm] + Deoxyribose [periplasm] <=> H+ [cytosol] + Deoxyribose [cytosol]
   Genes: WP_056941949.1

37. D-serine transport in via proton symport (periplasm)
   H+ [periplasm] + D-Serine [periplasm] => H+ [cytosol] + D-Serine [cytosol]
   Genes: WP_056942905.1

38. Iron(II) transport out via antiport (periplasm)
   Fe2+ [cytosol] + H+ [periplasm] + Potassium [periplasm] => H+ [cytosol] + Potassium [cytosol] + Fe2+ [periplasm]

39. D-glucose transport in via proton symport (periplasm)
   D-Glucose [periplasm] + H+ [periplasm] => D-Glucose [cytosol] + H+ [cytosol]
   Genes: WP_055679643.1

40. D-glucuronate transport via proton symport, reversible (periplasm)
   D-Glucuronate [periplasm] + H+ [periplasm] <=> D-Glucuronate [cytosol] + H+ [cytosol]
   Genes: WP_056943147.1

41. L-glutamate transport via proton symport, reversible (periplasm)
   L-Glutamate [periplasm] + H+ [periplasm] <=> L-Glutamate [cytosol] + H+ [cytosol]
   Genes: WP_056943197.1

42. Sn-Glycerol 3-phosphate transport via ABC system (periplasm), EC 3.6.3.20
   ATP [cytosol] + H2O [cytosol] + Glycerol 3-phosphate [periplasm] => ADP [cytosol] + Glycerol 3-phosphate [cytosol] + H+ [cytosol] + Phosphate [cytosol]

43. Glycerol transport via channel (periplasm)
   Glycerol [cytosol] <=> Glycerol [periplasm]
   Genes: none (spontaneous)

44. Glycine transport in via proton symport (periplasm)
   Glycine [periplasm] + H+ [periplasm] => Glycine [cytosol] + H+ [cytosol]
   Genes: WP_056942905.1

45. Guanine transport in via proton symport (periplasm)
   Guanine [periplasm] + H+ [periplasm] => Guanine [cytosol] + H+ [cytosol]
   Genes: WP_082593547.1

46. H2O transport via diffusion (periplasm)
   H2O [periplasm] <=> H2O [cytosol]
   Genes: WP_082593522.1 (can also be spontaneous)

47. L-histidine transport via ABC system (periplasm), EC 3.6.3.21
   ATP [cytosol] + H2O [cytosol] + L-Histidine [periplasm] => ADP [cytosol] + H+ [cytosol] + L-Histidine [cytosol] + Phosphate [cytosol]
   Genes: WP_056942375.1 and WP_056942898.1

48. Hypoxanthine transport in via proton symport (periplasm)
   H+ [periplasm] + Hypoxanthine [periplasm] => H+ [cytosol] + Hypoxanthine [cytosol]
   Genes: WP_082593547.1

49. Phosphatidate transport via ABC system (n-C12:0, periplasm)
   ATP [cytosol] + H2O [cytosol] + 1,2-didodecanoyl-sn-glycerol 3-phosphate [cytosol] => ADP [cytosol] + H+ [cytosol] + Phosphate [cytosol] + 1,2-didodecanoyl-sn-glycerol 3-phosphate [periplasm]
   Genes: WP_056942270.1 or WP_056942925.1

50. Phosphatidate transport via ABC system (n-C14:0, periplasm)
   ATP [cytosol] + H2O [cytosol] + 1,2-ditetradecanoyl-sn-glycerol 3-phosphate [cytosol] => ADP [cytosol] + H+ [cytosol] + Phosphate [cytosol] + 1,2-ditetradecanoyl-sn-glycerol 3-phosphate [periplasm]
   Genes: WP_056942270.1 or WP_056942925.1

51. Phosphatidate transport via ABC system (n-C14:1, periplasm)
   ATP [cytosol] + H2O [cytosol] + 1,2-ditetradec-7-enoyl-sn-glycerol 3-phosphate [cytosol] => ADP [cytosol] + H+ [cytosol] + Phosphate [cytosol] + 1,2-ditetradec-7-enoyl-sn-glycerol 3-phosphate [periplasm]
   Genes: WP_056942270.1 or WP_056942925.1

52. Phosphatidate transport via ABC system (n-C16:0, periplasm)
   ATP [cytosol] + H2O [cytosol] + 1,2-dihexadecanoyl-sn-glycerol 3-phosphate [cytosol] => ADP [cytosol] + H+ [cytosol] + Phosphate [cytosol] + 1,2-dihexadecanoyl-sn-glycerol 3-phosphate [periplasm]
   Genes: WP_056942270.1 or WP_056942925.1

53. Phosphatidate transport via ABC system (n-C16:1, periplasm)
   ATP [cytosol] + H2O [cytosol] + 1,2-dihexadec-9-enoyl-sn-glycerol 3-phosphate [cytosol] => ADP [cytosol] + H+ [cytosol] + Phosphate [cytosol] + 1,2-dihexadec-9-enoyl-sn-glycerol 3-phosphate [periplasm]
   Genes: WP_056942270.1 or WP_056942925.1

54. Phosphatidate transport via ABC system (n-C18:0, periplasm)
   ATP [cytosol] + H2O [cytosol] + 1,2-dioctadecanoyl-sn-glycerol 3-phosphate [cytosol] => ADP [cytosol] + H+ [cytosol] + Phosphate [cytosol] + 1,2-dioctadecanoyl-sn-glycerol 3-phosphate [periplasm]
   Genes: WP_056942270.1 or WP_056942925.1

55. Phosphatidate transport via ABC system (n-C18:1, periplasm)
   ATP [cytosol] + H2O [cytosol] + 1,2-dioctadec-11-enoyl-sn-glycerol 3-phosphate [cytosol] => ADP [cytosol] + H+ [cytosol] + Phosphate [cytosol] + 1,2-dioctadec-11-enoyl-sn-glycerol 3-phosphate [periplasm]
   Genes: WP_056942270.1 or WP_056942925.1

56. Phosphatidylethanolamine transport via ABC system (n-C12:0, periplasm)
   ATP [cytosol] + H2O [cytosol] + Phosphatidylethanolamine (didodecanoyl, n-C12:0) [cytosol] => ADP [cytosol] + H+ [cytosol] + Phosphate [cytosol] + Phosphatidylethanolamine (didodecanoyl, n-C12:0) [periplasm]
   Genes: WP_056941941.1 or WP_056942270.1 or WP_056942925.1

57. Phosphatidylethanolamine transport via ABC system (n-C14:0, periplasm)
   ATP [cytosol] + H2O [cytosol] + Phosphatidylethanolamine (ditetradecanoyl, n-C14:0) [cytosol] => ADP [cytosol] + H+ [cytosol] + Phosphate [cytosol] + Phosphatidylethanolamine (ditetradecanoyl, n-C14:0) [periplasm]
   Genes: WP_056942270.1 or WP_056942925.1

58. Phosphatidylethanolamine transport via ABC system (n-C16:0, periplasm)
   ATP [cytosol] + H2O [cytosol] + Phosphatidylethanolamine (dihexadecanoyl, n-C16:0) [cytosol] => ADP [cytosol] + H+ [cytosol] + Phosphate [cytosol] + Phosphatidylethanolamine (dihexadecanoyl, n-C16:0) [periplasm]
   Genes: WP_056941941.1 or WP_056942270.1 or WP_056942925.1

59. Phosphatidylethanolamine transport via ABC system (n-C16:1, periplasm)
   ATP [cytosol] + H2O [cytosol] + Phosphatidylethanolamine (dihexadec-9enoyl, n-C16:1) [cytosol] => ADP [cytosol] + H+ [cytosol] + Phosphate [cytosol] + Phosphatidylethanolamine (dihexadec-9enoyl, n-C16:1) [periplasm]
   Genes: WP_056941941.1 or WP_056942270.1 or WP_056942925.1

60. Phosphatidylethanolamine transport via ABC system (n-C18:0, periplasm)
   ATP [cytosol] + H2O [cytosol] + Phosphatidylethanolamine (dioctadecanoyl, n-C18:0) [cytosol] => ADP [cytosol] + H+ [cytosol] + Phosphate [cytosol] + Phosphatidylethanolamine (dioctadecanoyl, n-C18:0) [periplasm]
   Genes: WP_056941941.1 or WP_056942270.1 or WP_056942925.1

61. Phosphatidylethanolamine transport via ABC system (n-C18:1, periplasm)
   ATP [cytosol] + H2O [cytosol] + Phosphatidylethanolamine (dioctadec-11-enoyl, n-C18:1) [cytosol] => ADP [cytosol] + H+ [cytosol] + Phosphate [cytosol] + Phosphatidylethanolamine (dioctadec-11-enoyl, n-C18:1) [periplasm]
   Genes: WP_056941941.1 or WP_056942270.1 or WP_056942925.1

62. Phosphatidylglycerol transport via ABC system (n-C12:0, periplasm)
   ATP [cytosol] + H2O [cytosol] + Phosphatidylglycerol (didodecanoyl, n-C12:0) [cytosol] => ADP [cytosol] + H+ [cytosol] + Phosphate [cytosol] + Phosphatidylglycerol (didodecanoyl, n-C12:0) [periplasm]
   Genes: WP_056942270.1 or WP_056942925.1

63. Phosphatidylglycerol transport via ABC system (n-C14:0, periplasm)
   ATP [cytosol] + H2O [cytosol] + Phosphatidylglycerol (ditetradecanoyl, n-C14:0) [cytosol] => ADP [cytosol] + H+ [cytosol] + Phosphate [cytosol] + Phosphatidylglycerol (ditetradecanoyl, n-C14:0) [periplasm]
   Genes: WP_056942270.1 or WP_056942925.1

64. Phosphatidylglycerol transport via ABC system (n-C16:0, periplasm)
   ATP [cytosol] + H2O [cytosol] + Phosphatidylglycerol (dihexadecanoyl, n-C16:0) [cytosol] => ADP [cytosol] + H+ [cytosol] + Phosphate [cytosol] + Phosphatidylglycerol (dihexadecanoyl, n-C16:0) [periplasm]
   Genes: WP_056942270.1 or WP_056942925.1

65. Phosphatidylglycerol transport via ABC system (n-C16:1, periplasm)
   ATP [cytosol] + H2O [cytosol] + Phosphatidylglycerol (dihexadec-9-enoyl, n-C16:1) [cytosol] => ADP [cytosol] + H+ [cytosol] + Phosphate [cytosol] + Phosphatidylglycerol (dihexadec-9-enoyl, n-C16:1) [periplasm]
   Genes: WP_056942270.1 or WP_056942925.1

66. Phosphatidylglycerol transport via ABC system (n-C18:0, periplasm)
   ATP [cytosol] + H2O [cytosol] + Phosphatidylglycerol (dioctadecanoyl, n-C18:0) [cytosol] => ADP [cytosol] + H+ [cytosol] + Phosphate [cytosol] + Phosphatidylglycerol (dioctadecanoyl, n-C18:0) [periplasm]
   Genes: WP_056942270.1 or WP_056942925.1

67. Phosphatidylglycerol transport via ABC system (n-C18:1, periplasm)
   ATP [cytosol] + H2O [cytosol] + Phosphatidylglycerol (dioctadec-11-enoyl, n-C18:1) [cytosol] => ADP [cytosol] + H+ [cytosol] + Phosphate [cytosol] + Phosphatidylglycerol (dioctadec-11-enoyl, n-C18:1) [periplasm]
   Genes: WP_056942270.1 or WP_056942925.1

68. Phosphatidylglycerophosphate transport via ABC system (n-C12:0, periplasm)
   ATP [cytosol] + H2O [cytosol] + Phosphatidylglycerophosphate (didodecanoyl, n-C12:0) [cytosol] => ADP [cytosol] + H+ [cytosol] + Phosphate [cytosol] + Phosphatidylglycerophosphate (didodecanoyl, n-C12:0) [periplasm]
   Genes: WP_056941941.1 or WP_056942270.1 or WP_056942925.1

69. Phosphatidylglycerophosphate transport via ABC system (n-C14:0, periplasm)
   ATP [cytosol] + H2O [cytosol] + Phosphatidylglycerophosphate (ditetradecanoyl, n-C14:0) [cytosol] => ADP [cytosol] + H+ [cytosol] + Phosphate [cytosol] + Phosphatidylglycerophosphate (ditetradecanoyl, n-C14:0) [periplasm]
   Genes: WP_056942270.1 or WP_056942925.1

70. Phosphatidylglycerophosphate transport via ABC system (n-C16:0, periplasm)
   ATP [cytosol] + H2O [cytosol] + Phosphatidylglycerophosphate (dihexadecanoyl, n-C16:0) [cytosol] => ADP [cytosol] + H+ [cytosol] + Phosphate [cytosol] + Phosphatidylglycerophosphate (dihexadecanoyl, n-C16:0) [periplasm]
   Genes: WP_056941941.1 or WP_056942270.1 or WP_056942925.1

71. Phosphatidylglycerophosphate transport via ABC system (n-C16:1, periplasm)
   ATP [cytosol] + H2O [cytosol] + Phosphatidylglycerophosphate (dihexadec-9-enoyl, n-C16:1) [cytosol] => ADP [cytosol] + H+ [cytosol] + Phosphate [cytosol] + Phosphatidylglycerophosphate (dihexadec-9-enoyl, n-C16:1) [periplasm]
   Genes: WP_056941941.1 or WP_056942270.1 or WP_056942925.1

72. Phosphatidylglycerophosphate transport via ABC system (n-C18:0, periplasm)
   ATP [cytosol] + H2O [cytosol] + Phosphatidylglycerophosphate (dioctadecanoyl, n-C18:0) [cytosol] => ADP [cytosol] + H+ [cytosol] + Phosphate [cytosol] + Phosphatidylglycerophosphate (dioctadecanoyl, n-C18:0) [periplasm]
   Genes: WP_056941941.1 or WP_056942270.1 or WP_056942925.1

73. Phosphatidylglycerophosphate transport via ABC system (n-C18:1, periplasm)
   ATP [cytosol] + H2O [cytosol] + Phosphatidylglycerophosphate (dioctadec-11-enoyl, n-C18:1) [cytosol] => ADP [cytosol] + H+ [cytosol] + Phosphate [cytosol] + Phosphatidylglycerophosphate (dioctadec-11-enoyl, n-C18:1) [periplasm]
   Genes: WP_056941941.1 or WP_056942270.1 or WP_056942925.1

74. Salmochelin S4 transport via ABC system periplasm
   ATP [cytosol] + H2O [cytosol] + Salmochelin-S4 [cytosol] => ADP [cytosol] + H+ [cytosol] + Phosphate [cytosol] + Salmochelin-S4 [periplasm]
   Genes: WP_056942598.1

75. Shikimate transport in via proton symport (periplasm)
   H+ [periplasm] + Shikimate [periplasm] => H+ [cytosol] + Shikimate [cytosol]
   Genes: WP_056942245.1

76. UHBZ1t LPAREN pp RPAREN
   H+ [periplasm] + 4-Hydroxybenzoate [periplasm] <=> 4-Hydroxybenzoate [cytosol] + H+ [cytosol]

77. Uridine transport in via proton symport (periplasm)
   H+ [periplasm] + Uridine [periplasm] <=> H+ [cytosol] + Uridine [cytosol]

78. D-xylose transport in via proton symport (periplasm)
   H+ [periplasm] + D-Xylose [periplasm] => H+ [cytosol] + D-Xylose [cytosol]
   Genes: WP_056942350.1 or WP_056942696.1

79. L-arabinose transport via proton symport (periplasm)
   L-Arabinose [periplasm] + H+ [periplasm] <=> L-Arabinose [cytosol] + H+ [cytosol]
   Genes: WP_056942350.1

80. L-arabinose transport via proton antiport (periplasm)
   L-Arabinose [cytosol] + H+ [periplasm] => H+ [cytosol] + L-Arabinose [periplasm]
   Genes: WP_054661159.1 or WP_056942049.1

81. L-arginine transport via ABC system (periplasm), EC 3.6.3.21
   ATP [cytosol] + H2O [cytosol] + L-Arginine [periplasm] => ADP [cytosol] + L-Arginine [cytosol] + H+ [cytosol] + Phosphate [cytosol]
   Genes: WP_056942375.1 and WP_056942898.1

82. L-arginine transport out via proton antiport (cytoplasm to periplasm)
   L-Arginine [cytosol] + H+ [periplasm] => H+ [cytosol] + L-Arginine [periplasm]
   Genes: WP_056942382.1

83. L-cysteine export via ABC system (cytoplasm to periplasm), EC 3.6.3.21
   ATP [cytosol] + L-Cysteine [cytosol] + H2O [cytosol] => ADP [cytosol] + H+ [cytosol] + Phosphate [cytosol] + L-Cysteine [periplasm]
   Genes: WP_056942110.1 and WP_056942111.1

84. L-cysteine uptake via ABC system (periplasm), EC 3.6.3.21
   ATP [cytosol] + H2O [cytosol] + L-Cysteine [periplasm] => ADP [cytosol] + L-Cysteine [cytosol] + H+ [cytosol] + Phosphate [cytosol]
   Genes: WP_054659220.1 and WP_056942561.1 and WP_056942744.1

85. D-arabinose transport via proton symport (periplasm)
   H+ [periplasm] + D Arabinose [periplasm] => H+ [cytosol] + D Arabinose [cytosol]
   Genes: WP_056942350.1

86. D-arabinose transport via proton antiport (periplasm)
   H+ [periplasm] + D Arabinose [cytosol] => H+ [cytosol] + D Arabinose [periplasm]
   Genes: WP_054661159.1 or WP_056942074.1

87. Glutathione export via ABC system (cytoplasm to periplasm)
   ATP [cytosol] + Reduced glutathione [cytosol] + H2O [cytosol] => ADP [cytosol] + H+ [cytosol] + Phosphate [cytosol] + Reduced glutathione [periplasm]
   Genes: WP_056942110.1 and WP_056942111.1

88. Reduced glutathione via ABC system (periplasm)
   ATP [cytosol] + H2O [cytosol] + Reduced glutathione [periplasm] => ADP [cytosol] + Reduced glutathione [cytosol] + H+ [cytosol] + Phosphate [cytosol]

89. Lactose transport via proton aniport (periplasm)
   Lactose [cytosol] + H+ [periplasm] => H+ [cytosol] + Lactose [periplasm]
   Genes: WP_054661159.1 or WP_056942049.1

90. Lactose transport via proton symport (periplasm)
   H+ [periplasm] + Lactose [periplasm] <=> H+ [cytosol] + Lactose [cytosol]
   Genes: WP_082593335.1

91. L-lysine transport via ABC system (periplasm), EC 3.6.3.21
   ATP [cytosol] + H2O [cytosol] + L-Lysine [periplasm] => ADP [cytosol] + H+ [cytosol] + L-Lysine [cytosol] + Phosphate [cytosol]
   Genes: WP_056942375.1 and WP_056942898.1

92. L-lysine transport out via proton antiport (cytoplasm to periplasm)
   L-Lysine [cytosol] + H+ [periplasm] => H+ [cytosol] + L-Lysine [periplasm]
   Genes: WP_056942382.1

93. L-lysine transport in via proton symport (periplasm)
   H+ [periplasm] + L-Lysine [periplasm] => H+ [cytosol] + L-Lysine [cytosol]
   Genes: WP_056942175.1

94. Melibiose transport in via symport (periplasm)
   H+ [periplasm] + Melibiose [periplasm] => H+ [cytosol] + Melibiose [cytosol]
   Genes: WP_056942027.1 or WP_056942379.1 or WP_056942651.1

95. Melibiose transport in via antiport (periplasm)
   Melibiose [cytosol] + H+ [periplasm] => H+ [cytosol] + Melibiose [periplasm]
   Genes: WP_054661159.1 or WP_056942049.1